sulfide oxidation IV (metazoa) in Ectocarpus crouaniorum
Subsystem of 16bestgem Ectocarpus crouaniorum 2c MALE, a genome-scale metabolic model of Ectocarpus crouaniorum. It holds 3 reactions and 8 genes.

1. RXN-16574
   S-sulfinatoglutathione + H2O -> glutathione + sulfite + H+  (cytosol)

2. RXN-19040
   S-sulfanylglutathione + sulfite + H+ -> glutathione + thiosulfate  (cytosol)
   Genes: (E_crouaniorum_2c_M_contig26_7868_1) or (E_crouaniorum_2c_M_contig44_12852_1) or (E_crouaniorum_2c_M_contig37_11052_1) or (E_crouaniorum_2c_M_contig6_15501_1) or (E_crouaniorum_2c_M_contig10_1017_1) or (E_crouaniorum_2c_M_contig24_7209_1)

3. Sulfite:oxygen oxidoreductase (SULFITE-OXIDASE-RXN)
   sulfite + dioxygen + H2O -> hydrogen peroxide + sulfate  (cytosol)
   Genes: (E_crouaniorum_2c_M_contig4_11661_1) or (E_crouaniorum_2c_M_contig23_6853_1)